A KEGG organism pathway
Organism: Corynebacterium freneyi (Prokaryotes > Bacteria > Actinomycetota > Corynebacterium)
Derived from the reference map by orthology, which does not show that the pathway is active here.

[Interactions and regulation (reference wiring, genes placed by orthology)]
Orthophosphate is linked to the complex of pstB + pstA + pstC + pstS (relation type not given).
Lipopolysaccharide is linked to the complex of I6L56_08930 [wzt] + I6L56_08935 [wzm] (relation type not given).
Hemine is linked to the complex of I6L56_11820 [hrtA] + I6L56_11815 [hrtB] (relation type not given).
Molybdate is linked to the complex of modB + modA (relation type not given).
Maltose/Maltodextrin is linked to ugpC (relation type not given).
Galactose oligosaccharide/Cyclomaltodextrin/Maltodextrin is linked to ugpC (relation type not given).
Melibiose/Raffinose/Isomaltotriose is linked to ugpC (relation type not given).
Mannitol/D-Sorbitol is linked to ugpC (relation type not given).
D-Methionine is linked to the complex of I6L56_10530 [metN] + I6L56_10525 [metI] + I6L56_10535 [metQ] (relation type not given).
Sucrose/Maltose/alpha,alpha-Trehalose is linked to ugpC (relation type not given).
Oligopeptide is linked to the complex of I6L56_00895 [oppF]/I6L56_05185 [oppF] + I6L56_00890 [oppC] + I6L56_00885 [oppB] + I6L56_00880 [oppA] (relation type not given).
alpha,alpha-Trehalose/Maltose is linked to the complex of I6L56_05895 [thuG]/I6L56_06155 [thuG] + I6L56_05900 [thuF]/I6L56_06150 [thuF] + I6L56_05905 [thuE]/I6L56_06145 [thuE] (relation type not given).
Cellobiose is linked to ugpC (relation type not given).
alpha-1,5-L-Arabinobiose/alpha-1,5-L-Arabinotriose/alpha-1,5-L-Arabinotetraose is linked to ugpC (relation type not given).
Chitobiose is linked to ugpC (relation type not given).
Coelichelin/Fe-enterobactin is linked to the complex of fepB/I6L56_00830 [fagD] + I6L56_00930 [fepD]/I6L56_05360 [fepD]/I6L56_10170 [fepD] + I6L56_00920 [fepC]/I6L56_05370 [fepC]/I6L56_10205 [fepC] + I6L56_00925 [fepG]/I6L56_05365 [fepG] (relation type not given).
D-Glucose/D-Mannose is linked to ugpC (relation type not given).
Zinc cation is linked to I6L56_07635 [znuC] (relation type not given).
Zinc cation/Manganese/Fe2+ is linked to the complex of I6L56_05830 [troB] + I6L56_05840 [troD] + I6L56_05835 [troC] + I6L56_05825 [troA] (relation type not given).
Cobalt ion is linked to the complex of I6L56_06545 [cbiQ] + I6L56_06555 [cbiM] + I6L56_06540 [cbiO] + I6L56_06550 [cbiN] (relation type not given).
Nickel is linked to the complex of I6L56_06545 [cbiQ] + I6L56_06555 [cbiM] + I6L56_06540 [cbiO] (relation type not given).
Biotin is linked to the complex of I6L56_01710 [bioN] + I6L56_01715 [bioM] + I6L56_01720 [bioY] (relation type not given).
Biotin is linked to the complex of I6L56_03210 [ecfT]/I6L56_12510 [ecfT] + I6L56_01720 [bioY] (relation type not given).
sn-Glycerol 3-phosphate is linked to the complex of ugpC + I6L56_07315 [ugpE] + I6L56_07320 [ugpA] + I6L56_07310 [ugpB] (relation type not given).

[Genes]
modA (I6L56_12060): molybdate ABC transporter substrate-binding protein [K02020]
modB (I6L56_12055): molybdate ABC transporter permease subunit [K02017, K02018; EC 7.3.2.5]
ugpC (I6L56_05890): sn-glycerol-3-phosphate ABC transporter ATP-binding protein UgpC [K10112; EC 7.5.2.-]
ugpC (I6L56_06140): sn-glycerol-3-phosphate ABC transporter ATP-binding protein UgpC [K10112; EC 7.5.2.-]
I6L56_05905: extracellular solute-binding protein [K10236]
I6L56_06145: ABC transporter substrate-binding protein [K10236]
I6L56_05900: sugar ABC transporter permease [K10237]
I6L56_06150: sugar ABC transporter permease [K10237]
I6L56_05895: carbohydrate ABC transporter permease [K10238]
I6L56_06155: carbohydrate ABC transporter permease [K10238]
I6L56_07310: ABC transporter substrate-binding protein [K05813]
I6L56_07320: sugar ABC transporter permease [K05814]
I6L56_07315: carbohydrate ABC transporter permease [K05815]
ugpC (I6L56_07305): sn-glycerol-3-phosphate ABC transporter ATP-binding protein UgpC [K05816; EC 7.6.2.10]
pstS (I6L56_06675): phosphate ABC transporter substrate-binding protein PstS [K02040]
pstC (I6L56_06670): phosphate ABC transporter permease subunit PstC [K02037]
pstA (I6L56_06665): phosphate ABC transporter permease PstA [K02038]
pstB (I6L56_06660): phosphate ABC transporter ATP-binding protein PstB [K02036; EC 7.3.2.1]
I6L56_10535: methionine ABC transporter substrate-binding protein [K02073]
I6L56_10525: ABC transporter permease [K02072]
I6L56_10530: methionine ABC transporter ATP-binding protein [K02071]
I6L56_00880: ABC transporter substrate-binding protein [K15580]
I6L56_00885: ABC transporter permease [K15581]
I6L56_00890: ABC transporter permease [K15582]
I6L56_00895: ABC transporter ATP-binding protein [K10823]
I6L56_05185: ABC transporter ATP-binding protein [K10823]
fepB (I6L56_05355): Fe2+-enterobactin ABC transporter substrate-binding protein [K23185]
I6L56_00830: ABC transporter substrate-binding protein [K25286]
I6L56_00930: iron ABC transporter permease [K23186]
I6L56_05360: iron ABC transporter permease [K23186]
I6L56_10170: iron ABC transporter permease [K23186]
I6L56_00925: iron ABC transporter permease [K23187]
I6L56_05365: iron chelate uptake ABC transporter family permease subunit [K23187]
I6L56_00920: ABC transporter ATP-binding protein [K23188; EC 7.2.2.17, 7.2.2.-]
I6L56_05370: ABC transporter ATP-binding protein [K23188; EC 7.2.2.17, 7.2.2.-]
I6L56_10205: ABC transporter ATP-binding protein [K23188; EC 7.2.2.17, 7.2.2.-]
I6L56_07635: ATP-binding cassette domain-containing protein [K09817; EC 7.2.2.20]
I6L56_05825: metal ABC transporter substrate-binding protein [K11707]
I6L56_05835: metal ABC transporter permease [K11708]
I6L56_05840: metal ABC transporter permease [K11709]
I6L56_05830: metal ABC transporter ATP-binding protein [K11710; EC 7.2.2.5]
I6L56_06550: energy-coupling factor ABC transporter substrate-binding protein [K02009]
I6L56_06555: energy-coupling factor ABC transporter permease [K02007]
I6L56_06545: energy-coupling factor transporter transmembrane protein EcfT [K02008]
I6L56_06540: energy-coupling factor ABC transporter ATP-binding protein [K02006]
I6L56_01720: biotin transporter BioY [K03523]
I6L56_01710: energy-coupling factor transporter transmembrane protein EcfT [K16783]
I6L56_01715: energy-coupling factor ABC transporter ATP-binding protein [K16784; EC 7.6.2.-]
I6L56_03210: energy-coupling factor transporter transmembrane protein EcfT [K16785]
I6L56_12510: energy-coupling factor transporter transmembrane protein EcfT [K16785]
I6L56_08935: ABC transporter permease [K09690]
I6L56_08930: ABC transporter ATP-binding protein [K09691; EC 7.5.2.14]
I6L56_11815: ABC transporter permease [K09813]
I6L56_11820: ABC transporter ATP-binding protein [K09814; EC 7.6.2.-]
I6L56_05720: ATP-binding cassette domain-containing protein [K20490]
ftsX (I6L56_05625): permease-like cell division protein FtsX [K09811]
ftsE (I6L56_05630): cell division ATP-binding protein FtsE [K09812]
I6L56_03225: ABC transporter ATP-binding protein/permease [K14698; EC 7.-.-.-]
I6L56_04980: ATP-binding cassette domain-containing protein [K14698; EC 7.-.-.-]
I6L56_05500: ABC transporter ATP-binding protein/permease [K14698; EC 7.-.-.-]
I6L56_10195: ABC transporter ATP-binding protein/permease [K14698; EC 7.-.-.-]
I6L56_03220: ABC transporter ATP-binding protein/permease [K14699; EC 7.-.-.-]
I6L56_04975: ABC transporter ATP-binding protein/permease [K14699; EC 7.-.-.-]
I6L56_05495: ABC transporter ATP-binding protein/permease [K14699; EC 7.-.-.-]
cydC (I6L56_06635): thiol reductant ABC exporter subunit CydC [K16012]
I6L56_06630: ATP-binding cassette domain-containing protein [K16013]
I6L56_04165: ATP-binding cassette domain-containing protein [K18230]

Name of this pathway: ABC transporters - Corynebacterium freneyi
KEGG pathway cfy02010
Class: Environmental Information Processing > Membrane transport
